Organism: Solidesulfovibrio magneticus RS-1. Proteins placed by automatic annotation (unreviewed entries).

Other members. Genes: DMR_44890 (C4XRR4)

Pathway: lipid IV(A) biosynthesis (glycolipid biosynthesis) in Solidesulfovibrio magneticus RS-1.
